# Monobactam biosynthesis - Aeromonas rivipollensis
KEGG pathway arv00261
Organism: Aeromonas rivipollensis (Prokaryotes > Bacteria > other Gammaproteobacteria > Aeromonas)
The steps and any description are KEGG's general ones. This genome's genes are matched to them by orthology.
Class: Metabolism > Biosynthesis of other secondary metabolites

Monobactams are beta-lactam antibiotics containing a monocyclic beta-lactam nucleus, which is structurally different from penicillin and cephalosporin core structures with another fused ring. This diagram shows biosynthesis of nocardicin A, a naturally occurring monobactam, via the pentapeptide formed by condensation of L-4-hydroxyphenylglycine (L-pHPG), L-arginine and L-serine. Other naturally occurring monobactams are also shown but the biosynthetic pathway is not yet fully characterized. Sulfazecin and other 3-aminomonobactamic acid derivatives are derived from serine or threonine, and tabtoxinine-beta-lactam is a phytotoxin. Aztreonam, a synthetic monobactam originally isolated as SQ 26,180 from Chromobacterium violaceum, is the first clinically used monobactam.

Reactions
  L-Aspartate => 4-Phospho-L-aspartate. ATP + L-Aspartate <=> ADP + 4-Phospho-L-aspartate (R00480, EC 2.7.2.4). Catalysed by aspartate kinase: C7N77_01635, C7N77_16430; bifunctional aspartokinase / homoserine dehydrogenase 1: C7N77_10235; bifunctional aspartokinase / homoserine dehydrogenase 2: C7N77_07095.
  Sulfate => Adenylyl sulfate. ATP + Sulfate <=> Diphosphate + Adenylyl sulfate (R00529, EC 2.7.7.4). Catalysed by sulfate adenylyltransferase subunit 1: C7N77_07660; sulfate adenylyltransferase subunit 2: C7N77_07655.
  Pyruvate + L-Aspartate 4-semialdehyde => (2S,4S)-4-Hydroxy-2,3,4,5-tetrahydrodipicolinate. L-Aspartate 4-semialdehyde + Pyruvate <=> (2S,4S)-4-Hydroxy-2,3,4,5-tetrahydrodipicolinate + H2O (R10147, EC 4.3.3.7). Catalysed by 4-hydroxy-tetrahydrodipicolinate synthase: C7N77_06820, C7N77_08035.
  (2S,4S)-4-Hydroxy-2,3,4,5-tetrahydrodipicolinate => 2,3,4,5-Tetrahydrodipicolinate. 2,3,4,5-Tetrahydrodipicolinate + NAD+ + H2O <=> (2S,4S)-4-Hydroxy-2,3,4,5-tetrahydrodipicolinate + NADH + H+ (R04198, EC 1.17.1.8). Catalysed by 4-hydroxy-tetrahydrodipicolinate reductase: C7N77_11900.
  (2S,4S)-4-Hydroxy-2,3,4,5-tetrahydrodipicolinate => 2,3,4,5-Tetrahydrodipicolinate. 2,3,4,5-Tetrahydrodipicolinate + NADP+ + H2O <=> (2S,4S)-4-Hydroxy-2,3,4,5-tetrahydrodipicolinate + NADPH + H+ (R04199, EC 1.17.1.8). Catalysed by 4-hydroxy-tetrahydrodipicolinate reductase: C7N77_11900.

Other genes on the map
  asd (C7N77_15630): aspartate-semialdehyde dehydrogenase [K00133; EC 1.2.1.11]
  C7N77_12120: aspartate-semialdehyde dehydrogenase [K00133; EC 1.2.1.11]
